# Pyrimidine metabolism - Paraburkholderia aromaticivorans
KEGG pathway parb00240
Organism: Paraburkholderia aromaticivorans (Prokaryotes > Bacteria > Betaproteobacteria > Paraburkholderia)
The steps and any description are KEGG's general ones. This genome's genes are matched to them by orthology.
Class: Metabolism > Nucleotide metabolism

## Pyrimidine degradation, uracil => beta-alanine, thymine => 3-aminoisobutanoate (module M00046, complete in this genome)
Step 1: Uracil <=> 5,6-Dihydrouracil. 5,6-Dihydrouracil + NAD+ <=> Uracil + NADH + H+ (R00977, EC 1.3.1.1). Catalysed by dihydropyrimidine dehydrogenase (NAD+) subunit PreT: CJU94_11420; dihydropyrimidine dehydrogenase (NAD+) subunit PreA: CJU94_11425.
Step 2: 5,6-Dihydrouracil <=> 3-Ureidopropionate. 5,6-Dihydrouracil + H2O <=> 3-Ureidopropionate (R02269, EC 3.5.2.2). Catalysed by dihydropyrimidinase: hydA (CJU94_11800), hydA (CJU94_33980), hydA (CJU94_11435).
Step 3: 3-Ureidopropionate => beta-Alanine. 3-Ureidopropionate + H2O <=> beta-Alanine + CO2 + Ammonia (R00905, EC 3.5.1.6). Catalysed by beta-ureidopropionase / N-carbamoyl-L-amino-acid hydrolase: CJU94_30415, CJU94_26660, CJU94_11415.
Step 4: New starting compound: Thymine <=> (R)-5,6-Dihydrothymine. (R)-5,6-Dihydrothymine + NAD+ <=> Thymine + NADH + H+ (R11026, EC 1.3.1.1). Catalysed by dihydropyrimidine dehydrogenase (NAD+) subunit PreT: CJU94_11420; dihydropyrimidine dehydrogenase (NAD+) subunit PreA: CJU94_11425.
Step 5: (R)-5,6-Dihydrothymine <=> (R)-3-Ureidoisobutyrate. (R)-5,6-Dihydrothymine + H2O <=> (R)-3-Ureidoisobutyrate (R03055, EC 3.5.2.2). Catalysed by dihydropyrimidinase: hydA.
Step 6: (R)-3-Ureidoisobutyrate => (R)-3-Amino-2-methylpropanoate. (R)-3-Ureidoisobutyrate + H2O <=> (R)-3-Amino-2-methylpropanoate + CO2 + Ammonia (R04666, EC 3.5.1.6). Catalysed by beta-ureidopropionase / N-carbamoyl-L-amino-acid hydrolase: CJU94_30415, CJU94_26660, CJU94_11415.

## Pyrimidine deoxyribonucleotide biosynthesis, UDP => dTTP (module M00938, complete in this genome)
Step 1: UDP => dUDP. dUDP + Thioredoxin disulfide + H2O <=> Thioredoxin + UDP (R02018, EC 1.17.4.1). Catalysed by ribonucleoside-diphosphate reductase alpha chain: CJU94_07790, CJU94_21025, CJU94_37055; ribonucleoside-diphosphate reductase beta chain: CJU94_07795, CJU94_37045.
Step 2: dUDP <=> dUTP. ATP + dUDP <=> ADP + dUTP (R02331, EC 2.7.4.6). Catalysed by nucleoside-diphosphate kinase: CJU94_12400.
Step 3: dUTP => dUMP. dUTP + H2O <=> dUMP + Diphosphate (R02100, EC 3.6.1.23). Catalysed by dUTP diphosphatase: CJU94_09155.
Step 4: dUMP => dTMP. dUMP + 5,10-Methylenetetrahydrofolate <=> Dihydrofolate + dTMP (R02101, EC 2.1.1.45). Catalysed by thymidylate synthase: CJU94_10165.
Step 5: dTMP => dTDP. ATP + dTMP <=> ADP + dTDP (R02094, EC 2.7.4.9). Catalysed by dTMP kinase: CJU94_15295.
Step 6: dTDP <=> dTTP. ATP + dTDP <=> ADP + dTTP (R02093, EC 2.7.4.6). Catalysed by nucleoside-diphosphate kinase: CJU94_12400.

## Pyrimidine ribonucleotide biosynthesis, UMP => UDP/UTP,CDP/CTP (module M00052, complete in this genome)
Step 1: UMP <=> UDP. ATP + UMP <=> ADP + UDP (R00158, EC 2.7.4.22). Catalysed by uridylate kinase: CJU94_12875.
Step 2: UDP <=> UTP. ATP + UDP <=> ADP + UTP (R00156, EC 2.7.4.6). Catalysed by nucleoside-diphosphate kinase: CJU94_12400.
Step 3: UTP => CTP. ATP + UTP + Ammonia <=> ADP + Orthophosphate + CTP (R00571, EC 6.3.4.2). Catalysed by CTP synthase: pyrG (CJU94_12310). Alternatively: ATP + UTP + L-Glutamine + H2O <=> ADP + Orthophosphate + CTP + L-Glutamate (R00573, EC 6.3.4.2). Catalysed by CTP synthase: pyrG.
Step 4: CTP <=> CDP. ATP + CDP <=> ADP + CTP (R00570, EC 2.7.4.6). Catalysed by nucleoside-diphosphate kinase: CJU94_12400.

## Deoxyribonucleotide biosynthesis, ADP/GDP/CDP/UDP => dATP/dGTP/dCTP/dUTP (module M00053, complete in this genome)
Step 1: ADP => dADP. dADP + Thioredoxin disulfide + H2O <=> Thioredoxin + ADP (R02017, EC 1.17.4.1). Catalysed by ribonucleoside-diphosphate reductase alpha chain: CJU94_07790, CJU94_21025, CJU94_37055; ribonucleoside-diphosphate reductase beta chain: CJU94_07795, CJU94_37045.
Step 2: dADP => dATP. ATP + dADP <=> ADP + dATP (R01137, EC 2.7.4.6). Catalysed by nucleoside-diphosphate kinase: CJU94_12400.
Step 3: New starting compound: GDP => dGDP. dGDP + Thioredoxin disulfide + H2O <=> GDP + Thioredoxin (R02019, EC 1.17.4.1). Catalysed by ribonucleoside-diphosphate reductase alpha chain: CJU94_07790, CJU94_21025, CJU94_37055; ribonucleoside-diphosphate reductase beta chain: CJU94_07795, CJU94_37045.
Step 4: dGDP => dGTP. ATP + dGDP <=> ADP + dGTP (R01857, EC 2.7.4.6). Catalysed by nucleoside-diphosphate kinase: CJU94_12400.
Step 5: New starting compound: CDP => dCDP. dCDP + Thioredoxin disulfide + H2O <=> Thioredoxin + CDP (R02024, EC 1.17.4.1). Catalysed by ribonucleoside-diphosphate reductase alpha chain: CJU94_07790, CJU94_21025, CJU94_37055; ribonucleoside-diphosphate reductase beta chain: CJU94_07795, CJU94_37045.
Step 6: dCDP <=> dCTP. ATP + dCDP <=> ADP + dCTP (R02326, EC 2.7.4.6). Catalysed by nucleoside-diphosphate kinase: CJU94_12400.
Step 7: New starting compound: UDP => dUDP. Reaction R02018 (CJU94_07790, CJU94_21025, CJU94_37055, CJU94_07795, CJU94_37045), as in step 1 of module M00938.
Step 8: dUDP <=> dUTP. Reaction R02331 (CJU94_12400), as in step 2 of module M00938.

## De novo pyrimidine biosynthesis, glutamine (+ PRPP) => UMP (module M00051, partly present)
Step 1: L-Glutamine => Carbamoyl phosphate. 2 ATP + L-Glutamine + HCO3- + H2O <=> 2 ADP + Orthophosphate + L-Glutamate + Carbamoyl phosphate (R00575, EC 6.3.5.5). Catalysed by carbamoyl-phosphate synthase large subunit: carB (CJU94_10625); carbamoyl-phosphate synthase small subunit: CJU94_10620.
Step 2: Carbamoyl phosphate => N-Carbamoyl-L-aspartate. Carbamoyl phosphate + L-Aspartate <=> Orthophosphate + N-Carbamoyl-L-aspartate (R01397, EC 2.1.3.2). Catalysed by aspartate carbamoyltransferase catalytic subunit: CJU94_01885, CJU94_32830.
Step 3: N-Carbamoyl-L-aspartate <=> (S)-Dihydroorotate. (S)-Dihydroorotate + H2O <=> N-Carbamoyl-L-aspartate (R01993, EC 3.5.2.3). Catalysed by dihydroorotase: CJU94_08170, CJU94_01875, CJU94_23760.
Step 4: (S)-Dihydroorotate <=> Orotate. (S)-Dihydroorotate + Quinone <=> Orotate + Hydroquinone (R01868, EC 1.3.5.2). Catalysed by dihydroorotate dehydrogenase: CJU94_16535.
Step 5: Orotate + 5-Phospho-alpha-D-ribose 1-diphosphate <=> Orotidine 5'-phosphate. Orotidine 5'-phosphate + Diphosphate <=> Orotate + 5-Phospho-alpha-D-ribose 1-diphosphate (R01870, EC 2.4.2.10). Catalysed by orotate phosphoribosyltransferase: CJU94_06515.
Step 6: Orotidine 5'-phosphate => UMP. Orotidine 5'-phosphate <=> UMP + CO2 (R00965, EC 4.1.1.23). Catalysed by orotidine-5'-phosphate decarboxylase: pyrF (CJU94_07945).

## Further reactions
- Uracil => (Z)-3-Ureidoacrylate peracid. Uracil + Reduced FMN + Oxygen <=> (Z)-3-Ureidoacrylate peracid + FMN (R09936, EC 1.14.99.46). Catalysed by flavin reductase: CJU94_38990.
- 3-Oxopropanoate => 3-Hydroxypropanoate. 3-Hydroxypropanoate + NADP+ <=> 3-Oxopropanoate + NADPH + H+ (R09289, EC 1.1.1.-). Catalysed by 3-hydroxypropanoate dehydrogenase: CJU94_20440; 3-hydroxy acid dehydrogenase / malonic semialdehyde reductase: CJU94_02425.
- Uracil => UMP. UMP + Diphosphate <=> Uracil + 5-Phospho-alpha-D-ribose 1-diphosphate (R00966, EC 2.4.2.9). Catalysed by uracil phosphoribosyltransferase: CJU94_18755; pyrimidine operon attenuation protein / uracil phosphoribosyltransferase: CJU94_01890.
- UMP => Uridine. UMP + H2O <=> Uridine + Orthophosphate (R00963, EC 3.1.3.5). Catalysed by 5'-nucleotidase: CJU94_03045; 5'/3'-nucleotidase: CJU94_22870, CJU94_15990.
- dUMP => dUDP. ATP + dUMP <=> ADP + dUDP (R02098, EC 2.7.4.9). Catalysed by dTMP kinase: CJU94_15295.
- dUMP => Deoxyuridine. dUMP + H2O <=> Deoxyuridine + Orthophosphate (R02102, EC 3.1.3.5). Catalysed by 5'-nucleotidase: CJU94_03045; 5'/3'-nucleotidase: CJU94_22870, CJU94_15990.
- dTMP => Thymidine. dTMP + H2O <=> Thymidine + Orthophosphate (R01569, EC 3.1.3.5). Catalysed by 5'-nucleotidase: CJU94_03045; 5'/3'-nucleotidase: CJU94_22870, CJU94_15990.
- dTTP => dTMP. dTTP + H2O <=> dTMP + Diphosphate (R11323, EC 3.6.1.-). Catalysed by nucleoside triphosphate pyrophosphatase: CJU94_18790.
- UTP => UMP. UTP + H2O <=> UMP + Diphosphate (R00662, EC 3.6.1.-). Catalysed by nucleoside triphosphate pyrophosphatase: CJU94_18790; UTP pyrophosphatase: CJU94_11635.
- CTP => CMP. CTP + H2O <=> CMP + Diphosphate (R00515, EC 3.6.1.-). Catalysed by nucleoside triphosphate pyrophosphatase: CJU94_18790.
- Cytosine => Uracil. Cytosine + H2O <=> Uracil + Ammonia (R00974, EC 3.5.4.1). Catalysed by cytosine/creatinine deaminase: CJU94_12110.
- CMP => Cytidine. CMP + H2O <=> Cytidine + Orthophosphate (R00511, EC 3.1.3.5). Catalysed by 5'-nucleotidase: CJU94_03045; 5'/3'-nucleotidase: CJU94_22870, CJU94_15990.
- CMP <=> CDP. ATP + CMP <=> ADP + CDP (R00512, EC 2.7.4.25). Catalysed by CMP/dCMP kinase: CJU94_09925.
- dCMP => Deoxycytidine. dCMP + H2O <=> Deoxycytidine + Orthophosphate (R01664, EC 3.1.3.5). Catalysed by 5'-nucleotidase: CJU94_03045; 5'/3'-nucleotidase: CJU94_22870, CJU94_15990.
- dCMP <=> dCDP. ATP + dCMP <=> ADP + dCDP (R01665, EC 2.7.4.25). Catalysed by CMP/dCMP kinase: CJU94_09925.
- 2'-Deoxy-5-hydroxymethylcytidine-5'-diphosphate => 2'-Deoxy-5-hydroxymethylcytidine-5'-triphosphate. 2'-Deoxy-5-hydroxymethylcytidine-5'-diphosphate + ATP <=> 2'-Deoxy-5-hydroxymethylcytidine-5'-triphosphate + ADP (R00139, EC 2.7.4.6). Catalysed by nucleoside-diphosphate kinase: CJU94_12400.
- Deoxycytidine => Deoxyuridine. Deoxycytidine + H2O <=> Deoxyuridine + Ammonia (R02485, EC 3.5.4.5). Catalysed by cytidine deaminase: CJU94_25575.
- dCTP => dUTP. dCTP + H2O <=> dUTP + Ammonia (R02325, EC 3.5.4.13). Catalysed by dCTP deaminase: CJU94_01185.
- Cytidine => Uridine. Cytidine + H2O <=> Uridine + Ammonia (R01878, EC 3.5.4.5). Catalysed by cytidine deaminase: CJU94_25575.
- 5-Methylcytosine => Thymine. 5-Methylcytosine + H2O <=> Thymine + Ammonia (R01411, EC 3.5.4.1). Catalysed by cytosine/creatinine deaminase: CJU94_12110.
- 3'-UMP => Uridine. 3'-UMP + H2O <=> Uridine + Orthophosphate (R01877, EC 3.1.3.6). Catalysed by 5'/3'-nucleotidase: CJU94_22870, CJU94_15990.
- 3'-CMP => Cytidine. 3'-CMP + H2O <=> Cytidine + Orthophosphate (R02370, EC 3.1.3.6). Catalysed by 5'/3'-nucleotidase: CJU94_22870, CJU94_15990.

## Modules complete in this genome
- Pyrimidine degradation, uracil => beta-alanine, thymine => 3-aminoisobutanoate (M00046)
- Pyrimidine ribonucleotide biosynthesis, UMP => UDP/UTP,CDP/CTP (M00052)
- Deoxyribonucleotide biosynthesis, ADP/GDP/CDP/UDP => dATP/dGTP/dCTP/dUTP (M00053)
- Pyrimidine deoxyribonucleotide biosynthesis, UDP => dTTP (M00938)
